Viral life cycle - HIV-1 - Pseudodesulfovibrio portus
KEGG pathway ppor03250
Organism: Pseudodesulfovibrio portus (Prokaryotes > Bacteria > Thermodesulfobacteriota > Pseudodesulfovibrio)
Projected from a reference pathway through KEGG orthologs, so not all of it need apply to this organism.
Class: Genetic Information Processing > Information processing in viruses

[Genes]
* JCM14722_20730: peptidyl-prolyl cis-trans isomerase [K03767; EC 5.2.1.8]
